MapMan bin: Nutrient uptake > nitrogen assimilation > systemic nitrogen signalling > signalling polypeptide (CEPD)
Species: Chenopodium quinoa
Database: MapMan bin assignment (PLAZA 5.0)
Identifier: 25.1.1.3
Parent bin: Nutrient uptake > nitrogen assimilation > systemic nitrogen signalling

Genes assigned to this bin (2):
- LOC110727358 (monothiol glutaredoxin-S11-like)
- LOC110692485 (monothiol glutaredoxin-S11-like)
